Fatty acid beta-oxidation in Spirosoma radiotolerans

Class: Lipid metabolism. Proteins placed by automatic annotation (unreviewed entries).

Member: 3-hydroxyacyl-CoA dehydrogenase (EC 1.1.1.35). Genes: SD10_01220 (A0A0E3ZRD3), SD10_23945 (A0A0E3ZY47)
  a (3S)-3-hydroxyacyl-CoA + NAD(+) = a 3-oxoacyl-CoA + NADH + H(+) [RHEA:22432]
Other members. Genes: SD10_13840 (A0A0E3V7X7)
